IMP biosynthesis via salvage pathway in Exophiala dermatitidis NIH/UT8656

Class: Purine metabolism. Proteins placed by automatic annotation (unreviewed entries).

Other members. Genes: HMPREF1120_07611 (H6C7D0)
